Organism: Aeribacillus pallidus. Proteins placed by automatic annotation (unreviewed entries).

Member: D-alanine--D-alanine ligase (EC 6.3.2.4). Genes: ddl (AZI98_10360, A0A165XJV9)
  2 D-alanine + ATP = D-alanyl-D-alanine + ADP + phosphate + H(+) [RHEA:11224]
Member: UDP-N-acetylmuramate dehydrogenase (EC 1.3.1.98). Genes: murB (AZI98_11830, A0A165X8Y5)
  UDP-N-acetyl-alpha-D-muramate + NADP(+) = UDP-N-acetyl-3-O-(1-carboxyvinyl)-alpha-D-glucosamine + NADPH + H(+) [RHEA:12248]
Member: glutamate racemase (EC 5.1.1.3). Genes: murI (AZI98_06460, A0A165YL49)
  L-glutamate = D-glutamate [RHEA:12813]
Member: UDP-N-acetylmuramoyl-L-alanine--D-glutamate ligase (EC 6.3.2.9). Genes: murD (AZI98_11845, A0A165XDV6)
  UDP-N-acetyl-alpha-D-muramoyl-L-alanine + D-glutamate + ATP = UDP-N-acetyl-alpha-D-muramoyl-L-alanyl-D-glutamate + ADP + phosphate + H(+) [RHEA:16429]
Member: UDP-N-acetylglucosamine 1-carboxyvinyltransferase (EC 2.5.1.7). Genes: murA (AZI98_14655, A0A165WRI7), murA (AZI98_14815, A0A165WSK0)
  phosphoenolpyruvate + UDP-N-acetyl-alpha-D-glucosamine = UDP-N-acetyl-3-O-(1-carboxyvinyl)-alpha-D-glucosamine + phosphate [RHEA:18681]
Member: UDP-N-acetylmuramate--L-alanine ligase (EC 6.3.2.8). Genes: murC (AZI98_05790, A0A165YHC1)
  UDP-N-acetyl-alpha-D-muramate + L-alanine + ATP = UDP-N-acetyl-alpha-D-muramoyl-L-alanine + ADP + phosphate + H(+) [RHEA:23372]
Member: UDP-N-acetylmuramoyl-L-alanyl-D-glutamate--2,6-diaminopimelate ligase (EC 6.3.2.13). Genes: murE (AZI98_11855, A0A165X928)
  UDP-N-acetyl-alpha-D-muramoyl-L-alanyl-D-glutamate + meso-2,6-diaminopimelate + ATP = UDP-N-acetyl-alpha-D-muramoyl-L-alanyl-gamma-D-glutamyl-meso-2,6-diaminopimelate + ADP + phosphate + H(+) [RHEA:23676]
Member: UDP-N-acetylmuramoyl-tripeptide--D-alanyl-D-alanine ligase (EC 6.3.2.10). Genes: murF (AZI98_10365, A0A165XJW9)
  D-alanyl-D-alanine + UDP-N-acetyl-alpha-D-muramoyl-L-alanyl-gamma-D-glutamyl-meso-2,6-diaminopimelate + ATP = UDP-N-acetyl-alpha-D-muramoyl-L-alanyl-gamma-D-glutamyl-meso-2,6-diaminopimeloyl-D-alanyl-D-alanine + ADP + phosphate + H(+) [RHEA:28374]
Member: phospho-N-acetylmuramoyl-pentapeptide-transferase (EC 2.7.8.13). Genes: mraY (AZI98_11850, A0A161Y296)
  UDP-N-acetyl-alpha-D-muramoyl-L-alanyl-gamma-D-glutamyl-meso-2,6-diaminopimeloyl-D-alanyl-D-alanine + di-trans,octa-cis-undecaprenyl phosphate = di-trans,octa-cis-undecaprenyl diphospho-N-acetyl-alpha-D-muramoyl-L-alanyl-D-glutamyl-meso-2,6-diaminopimeloyl-D-alanyl-D-alanine + UMP [RHEA:28386]
Member: undecaprenyldiphospho-muramoylpentapeptide beta-N-acetylglucosaminyltransferase (EC 2.4.1.227). Genes: murG (AZI98_11835, A0A165X8Z9)
  di-trans,octa-cis-undecaprenyl diphospho-N-acetyl-alpha-D-muramoyl-L-alanyl-D-glutamyl-meso-2,6-diaminopimeloyl-D-alanyl-D-alanine + UDP-N-acetyl-alpha-D-glucosamine = di-trans,octa-cis-undecaprenyl diphospho-[N-acetyl-alpha-D-glucosaminyl-(1->4)]-N-acetyl-alpha-D-muramoyl-L-alanyl-D-glutamyl-meso-2,6-diaminopimeloyl-D-alanyl-D-alanine + UDP + H(+) [RHEA:31227]
Other members. Genes: AZI98_15830 (A0A161ZQG2), AZI98_14995 (A0A163Y8Y5), AZI98_10975 (A0A164B357), AZI98_16415 (A0A165WCL9), AZI98_16670 (A0A165WI81), AZI98_12675 (A0A165X5Q3), AZI98_11860 (A0A165X995), AZI98_11865 (A0A165X9A6), AZI98_12580 (A0A165XDB4), AZI98_09280 (A0A165XP05)

Pathway: peptidoglycan biosynthesis (cell wall biogenesis) in Aeribacillus pallidus.
